Camk2g
Organism: Mus musculus (translated from human by orthology)
Modification: phosphorylation
Protein name: Calcium/calmodulin-dependent protein kinase type II subunit gamma

Substrates and sites (the sources may list a subunit or partner of the modifying enzyme):
Adcy3: Ser1077 [SIGNOR; PMID 8798667]
Ano1: Ser673 [PhosphoSite]
Atf1: Ser63 [HPRD, KEA, PhosphoSite, SIGNOR, phosphoELM; PMID 20068231, 8663317, 11018520, 11335727, 11909979, 12414794, 8384217, 9016641]
Atp2a2: Ser38 [KEA; PMID 7929371]
Camk2g: Ser280 [KEA, PhosphoSite; PMID 7654190]; Ser319 [HPRD, KEA, PhosphoSite, phosphoELM; PMID 18691976]
Cfl2: Ser24 [KEA; PMID 9677407]
Chat: Thr467 [SIGNOR; PMID 12486117]
Creb1: Ser119 [KEA; PMID 11018520, 11160957, 11175347, 11698596, 11909979, 11969286, 12235136, 12356771, 15733869, 7958915, 8688081, 8887554, 9528766, 9687510, 9829964]; Ser133 [KEA; PMID 11018520, 11160957, 11175347, 11698596, 11909979, 11969286, 12235136, 12356771, 15733869, 7958915, 8688081, 8887554, 9528766, 9687510, 9829964]; Ser142 [KEA; PMID 7958915]
Crem: Ser84 [HPRD, KEA, PhosphoSite; PMID 8404858]; Ser121 [HPRD; PMID 8404858]; Ser133 [HPRD, KEA, PhosphoSite; PMID 8404858]
Dlg1: Ser232 [KEA, RLIMS-P; PMID 12933808, 17156128]
Egfr: Ser1070 [HPRD, KEA, PhosphoSite, SIGNOR, phosphoELM; PMID 10347170, 1309762, 15302935, 16799092, 3138233, 7505275, 7805884, 92065884]; Ser1071 [HPRD, KEA, PhosphoSite, SIGNOR, phosphoELM; PMID 10347170, 1309762, 15302935, 3138233, 7505275, 7805884, 92065884]
Flna: Ser2523 [HPRD, KEA, PhosphoSite, SIGNOR, phosphoELM; PMID 11290523]
Gfap: Ser12 [KEA; PMID 12177195, 12686604, 2114109, 2155236, 7822264, 9099667]; Ser15 [KEA; PMID 12177195, 12686604, 2114109, 2155236, 7822264, 9099667]
Gria1: Ser645 [SIGNOR; PMID 7877986]; Ser849 [HPRD, KEA, REACH, SIGNOR, Sparser; PMID 12609872, 9407043, 8663994, 11640921, 19046328, 19376069, 20646058, 21856433, 25381005, 26668821, 27019755, 29476449]
Gria4: Ser862 [HPRD, KEA, PhosphoSite, SIGNOR, phosphoELM; PMID 10366608]
Hdac5: Ser250 [SIGNOR, Sparser; PMID 11114197, 25362149]; Ser488 [SIGNOR, Sparser; PMID 11114197, 25362149]
Hsf1: Ser230 [KEA; PMID 11447121, 15302935]
Kcnd2: Ser438 [KEA, Sparser; PMID 15071113, 24404150]; Ser459 [KEA; PMID 15071113]
Krt8: Ser432 [KEA; PMID 11788583, 9054461, 9524113, 97207326]; Ser438 [KEA; PMID 11788583, 9054461, 9524113, 97207326]
Mylk: Ser1782 [HPRD, KEA, PhosphoSite, SIGNOR, phosphoELM; PMID 10748018, 18088087, 2160950]
Pea15: Ser116 [HPRD, KEA, PhosphoSite, SIGNOR, Sparser, phosphoELM; PMID 12808093, 17287340, 18212344, 18452278, 18578522, 18669648, 18767875, 19413330, 19651622, 19664995, 20068231, 20166139, 9721757, 20032303, 24657708, 27317964]
Plcb3: Ser537 [HPRD, KEA, PhosphoSite, SIGNOR, phosphoELM; PMID 15302935, 18669648, 19651622, 20068231, 11325525, 16126727]
Ppp1r14a: Thr38 [KEA; PMID 11287002, 12030846, 12604330, 15003508, 15184667, 15665049]
Qdpr: Ser223 [KEA; PMID 8137944]
Rrad: Ser273 [HPRD, KEA, PhosphoSite, SIGNOR; PMID 7876254, 9677319]
Ryr1: Ser2844 [HPRD, KEA, PhosphoSite, SIGNOR; PMID 14532276, 8380342]
Scn5a: Ser516 [SIGNOR; PMID 33410863]; Ser571 [SIGNOR; PMID 33410863]; Thr594 [SIGNOR; PMID 33410863]
Stat1: Ser727 [HPRD, KEA, PhosphoSite, SIGNOR, phosphoELM; PMID 11839738, 11972023, 12637327, 14963018, 15322115, 18452278, 18669648, 18691976, 20058876, 20068231, 7543024, 7690989, 9355737, 95354205]
Syn1: Ser568 [HPRD, KEA, SIGNOR; PMID 3118371]; Ser605 [HPRD, KEA, PhosphoSite, SIGNOR, Sparser, phosphoELM; PMID 12237306, 15822905, 3118371, 30028969]
Th: Ser19 [HPRD, KEA, PhosphoSite, SIGNOR, phosphoELM; PMID 11359875, 1680128, 6150037, 7901013]
Vps72: Thr86 [KEA; PMID 7702631]; Thr137 [KEA; PMID 7702631]; Thr168 [KEA; PMID 7702631]